Transport of the SLBP Dependant Mature mRNA

Organism: Sus scrofa
Source: Reactome R-SSC-159230

Inferred computationally, by protein orthology, from the curated human pathway; names of forms and residue numbers follow that pathway's proteins.

Part of: Transport of Mature mRNAs Derived from Intronless Transcripts

Steps in order:

1. Docking of Mature Replication Dependent Histone mRNA with the NPC
Inputs: NXF1 + ALYREF + Mature Intronless transcript derived Histone mRNA:SLBP:CBP80:CBP20
Outputs: Mature intronless transcript derived Histone mRNA:SLBP:TAP:Aly/Ref complex + NCBP2 + NCBP1
Location: nucleoplasm
Positive regulators: Nuclear Pore Complex (NPC) [nuclear envelope]
Where:
  Mature Intronless transcript derived Histone mRNA:SLBP:CBP80:CBP20 = complex of Mature Intronless transcript derived Histone mRNA, SLBP, NCBP2, NCBP1
  Mature intronless transcript derived Histone mRNA:SLBP:TAP:Aly/Ref complex = complex of Mature Intronless transcript derived Histone mRNA, SLBP, NXF1, ALYREF
  Nuclear Pore Complex (NPC) = complex of 8 NUP98-4, 32 NDC1, 8 NUP214, 8 RANBP2 (RGPD4), 32 Nup62 Complex, 16 SEH1L-2, 48 RAE1, 32 Nup93 complex, 8 AAAS(1-546), 32 Nup107-160 complex, 32 NUP50, 16 NUP42, 16 NUP188, 8 NUP153, 32 NUP88, 16 NUP210, 16 POM121, 16 TPR
  Nup62 Complex = complex of NUP54, NUP58-1, NUP62
  Nup93 complex = complex of NUP93, NUP205, NUP35, NUP155
  Nup107-160 complex = complex of NUP160, NUP85, NUP133, NUP98-5, NUP37, NUP43, SEC13, NUP107, SEH1L-1
  POM121 = any of Homologues of POM121, POM121C(1-1229)
  Homologues of POM121 = any of POM121C(1-1249), NPAP1, A0A8W4F7V8, A0A8W4FF30, LOC110258677, A0A8W4FJ50, LOC100627016, F1SRM6
Evidence (PubMed): 2017161
Follows, from another pathway: Cleavage of the 3'-end of Replication Dependent Histone Pre-mRNA (in RNA Polymerase II Transcription Termination)
Followed by: step 2

2. Transport of the Mature IntronlessTranscript Derived Histone mRNA:SLBP:TAP:Aly/Ref complex through the NPC
Inputs: Mature intronless transcript derived Histone mRNA:SLBP:TAP:Aly/Ref complex [nucleoplasm]
Outputs: Mature intronless transcript derived Histone mRNA:SLBP:TAP:Aly/Ref complex [cytosol]
Positive regulators: Nuclear Pore Complex (NPC) [nuclear envelope]
Evidence (PubMed): 2017161, 23804756
Followed by: step 3

3. Release of the Mature intronless transcript derived Histone mRNA:SLBP:eIF4E Complex
Inputs: EIF4E + Mature intronless transcript derived Histone mRNA:SLBP:TAP:Aly/Ref complex
Outputs: NXF1 + ALYREF + Mature intronless transcript derived Histone mRNA:SLBP:eIF4E Complex
Location: cytosol
Positive regulators: Nuclear Pore Complex (NPC) [nuclear envelope]
Where:
  Mature intronless transcript derived Histone mRNA:SLBP:eIF4E Complex = complex of EIF4E, Mature intronless transcript derived Histone mRNA, SLBP
Evidence (PubMed): 20129943, 12003494

Participating genes (42): A0A8W4F7V8, A0A8W4FF30, A0A8W4FJ50, AAAS, ALYREF, EIF4E, F1SRM6, LOC100627016, LOC110258677, NCBP1, NCBP2, NDC1, NPAP1, NUP107, NUP133, NUP153, NUP155, NUP160, NUP188, NUP205, NUP210, NUP214, NUP35, NUP37, NUP42, NUP43, NUP50, NUP54, NUP58, NUP62, NUP85, NUP88, NUP93, NUP98, NXF1, POM121C, RAE1, RGPD4, SEC13, SEH1L, SLBP, TPR